DTDP-L-rhamnose biosynthesis in Roseospira goensis

Class: Carbohydrate biosynthesis. Proteins placed by automatic annotation (unreviewed entries).

Member: dTDP-4-dehydrorhamnose 3,5-epimerase (EC 5.1.3.13). Genes: GGD88_001235 (A0A7W6RYJ9)
  dTDP-4-dehydro-6-deoxy-alpha-D-glucose = dTDP-4-dehydro-beta-L-rhamnose [RHEA:16969]
Member: dTDP-4-dehydrorhamnose reductase (EC 1.1.1.133). Genes: GGD88_001237 (A0A7W6RZK5)
  dTDP-beta-L-rhamnose + NADP(+) = dTDP-4-dehydro-beta-L-rhamnose + NADPH + H(+) [RHEA:21796]
